DUMP biosynthesis in Halomonas ventosae

Class: Pyrimidine metabolism. Proteins placed by automatic annotation (unreviewed entries).

Sub-pathway: dUMP from dCTP (dUTP route)
Step 1 of 2: dCTP deaminase (EC 3.5.4.13). Genes: dcd (BCL64_11480, A0A2T0VGF0), dcd (DFO68_101232, A0A4R6I3X7)
  dCTP + H2O + H(+) = dUTP + NH4(+) [RHEA:22680]
Step 2 of 2: dUTP diphosphatase (EC 3.6.1.23). Genes: dut (BCL64_11166, A0A2T0VKW5), dut (DFO68_11269, A0A4R6HDM7)
  dUTP + H2O = dUMP + diphosphate + H(+) [RHEA:10248]
